Pathway: Pyrimidine metabolism - Burkholderia territorii
KEGG pathway btei00240
Organism: Burkholderia territorii (Prokaryotes > Bacteria > Betaproteobacteria > Burkholderia)
Projected from a reference pathway through KEGG orthologs, so not all of it need apply to this organism.
Class: Metabolism > Nucleotide metabolism

Pyrimidine degradation, uracil => beta-alanine, thymine => 3-aminoisobutanoate (module M00046, complete in this genome)
(1) Uracil <=> 5,6-Dihydrouracil. 5,6-Dihydrouracil + NAD+ <=> Uracil + NADH + H+ (R00977, EC 1.3.1.1). Catalysed by dihydropyrimidine dehydrogenase (NAD+) subunit PreT: WS51_29920; dihydropyrimidine dehydrogenase (NAD+) subunit PreA: WS51_29925.
(2) 5,6-Dihydrouracil <=> 3-Ureidopropionate. 5,6-Dihydrouracil + H2O <=> 3-Ureidopropionate (R02269, EC 3.5.2.2). Catalysed by dihydropyrimidinase: WS51_29935.
(3) 3-Ureidopropionate => beta-Alanine. 3-Ureidopropionate + H2O <=> beta-Alanine + CO2 + Ammonia (R00905, EC 3.5.1.6). Catalysed by beta-ureidopropionase / N-carbamoyl-L-amino-acid hydrolase: WS51_03805, WS51_29915.
(4) New starting compound: Thymine <=> (R)-5,6-Dihydrothymine. (R)-5,6-Dihydrothymine + NAD+ <=> Thymine + NADH + H+ (R11026, EC 1.3.1.1). Catalysed by dihydropyrimidine dehydrogenase (NAD+) subunit PreT: WS51_29920; dihydropyrimidine dehydrogenase (NAD+) subunit PreA: WS51_29925.
(5) (R)-5,6-Dihydrothymine <=> (R)-3-Ureidoisobutyrate. (R)-5,6-Dihydrothymine + H2O <=> (R)-3-Ureidoisobutyrate (R03055, EC 3.5.2.2). Catalysed by dihydropyrimidinase: WS51_29935.
(6) (R)-3-Ureidoisobutyrate => (R)-3-Amino-2-methylpropanoate. (R)-3-Ureidoisobutyrate + H2O <=> (R)-3-Amino-2-methylpropanoate + CO2 + Ammonia (R04666, EC 3.5.1.6). Catalysed by beta-ureidopropionase / N-carbamoyl-L-amino-acid hydrolase: WS51_03805, WS51_29915.

Pyrimidine deoxyribonucleotide biosynthesis, UDP => dTTP (module M00938, complete in this genome)
(1) UDP => dUDP. dUDP + Thioredoxin disulfide + H2O <=> Thioredoxin + UDP (R02018, EC 1.17.4.1). Catalysed by ribonucleoside-diphosphate reductase alpha chain: WS51_13335, WS51_27830; ribonucleoside-diphosphate reductase beta chain: WS51_13340.
(2) dUDP <=> dUTP. ATP + dUDP <=> ADP + dUTP (R02331, EC 2.7.4.6). Catalysed by nucleoside-diphosphate kinase: WS51_19475.
(3) dUTP => dUMP. dUTP + H2O <=> dUMP + Diphosphate (R02100, EC 3.6.1.23). Catalysed by dUTP diphosphatase: WS51_23020.
(4) dUMP => dTMP. dUMP + 5,10-Methylenetetrahydrofolate <=> Dihydrofolate + dTMP (R02101, EC 2.1.1.45). Catalysed by thymidylate synthase: thyA (WS51_15675).
(5) dTMP => dTDP. ATP + dTMP <=> ADP + dTDP (R02094, EC 2.7.4.9). Catalysed by dTMP kinase: tmk (WS51_19855).
(6) dTDP <=> dTTP. ATP + dTDP <=> ADP + dTTP (R02093, EC 2.7.4.6). Catalysed by nucleoside-diphosphate kinase: WS51_19475.

Pyrimidine ribonucleotide biosynthesis, UMP => UDP/UTP,CDP/CTP (module M00052, complete in this genome)
(1) UMP <=> UDP. ATP + UMP <=> ADP + UDP (R00158, EC 2.7.4.22). Catalysed by uridylate kinase: WS51_20425.
(2) UDP <=> UTP. ATP + UDP <=> ADP + UTP (R00156, EC 2.7.4.6). Catalysed by nucleoside-diphosphate kinase: WS51_19475.
(3) UTP => CTP. ATP + UTP + Ammonia <=> ADP + Orthophosphate + CTP (R00571, EC 6.3.4.2). Catalysed by CTP synthase: pyrG (WS51_20890). Alternatively: ATP + UTP + L-Glutamine + H2O <=> ADP + Orthophosphate + CTP + L-Glutamate (R00573, EC 6.3.4.2). Catalysed by CTP synthase: pyrG.
(4) CTP <=> CDP. ATP + CDP <=> ADP + CTP (R00570, EC 2.7.4.6). Catalysed by nucleoside-diphosphate kinase: WS51_19475.

Deoxyribonucleotide biosynthesis, ADP/GDP/CDP/UDP => dATP/dGTP/dCTP/dUTP (module M00053, complete in this genome)
(1) ADP => dADP. dADP + Thioredoxin disulfide + H2O <=> Thioredoxin + ADP (R02017, EC 1.17.4.1). Catalysed by ribonucleoside-diphosphate reductase alpha chain: WS51_13335, WS51_27830; ribonucleoside-diphosphate reductase beta chain: WS51_13340.
(2) dADP => dATP. ATP + dADP <=> ADP + dATP (R01137, EC 2.7.4.6). Catalysed by nucleoside-diphosphate kinase: WS51_19475.
(3) New starting compound: GDP => dGDP. dGDP + Thioredoxin disulfide + H2O <=> GDP + Thioredoxin (R02019, EC 1.17.4.1). Catalysed by ribonucleoside-diphosphate reductase alpha chain: WS51_13335, WS51_27830; ribonucleoside-diphosphate reductase beta chain: WS51_13340.
(4) dGDP => dGTP. ATP + dGDP <=> ADP + dGTP (R01857, EC 2.7.4.6). Catalysed by nucleoside-diphosphate kinase: WS51_19475.
(5) New starting compound: CDP => dCDP. dCDP + Thioredoxin disulfide + H2O <=> Thioredoxin + CDP (R02024, EC 1.17.4.1). Catalysed by ribonucleoside-diphosphate reductase alpha chain: WS51_13335, WS51_27830; ribonucleoside-diphosphate reductase beta chain: WS51_13340.
(6) dCDP <=> dCTP. ATP + dCDP <=> ADP + dCTP (R02326, EC 2.7.4.6). Catalysed by nucleoside-diphosphate kinase: WS51_19475.
(7) New starting compound: UDP => dUDP. Reaction R02018 (WS51_13335, WS51_27830, WS51_13340), as in step 1 of module M00938.
(8) dUDP <=> dUTP. Reaction R02331 (WS51_19475), as in step 2 of module M00938.

De novo pyrimidine biosynthesis, glutamine (+ PRPP) => UMP (module M00051, partly present)
(1) L-Glutamine => Carbamoyl phosphate. 2 ATP + L-Glutamine + HCO3- + H2O <=> 2 ADP + Orthophosphate + L-Glutamate + Carbamoyl phosphate (R00575, EC 6.3.5.5). Catalysed by carbamoyl-phosphate synthase large subunit: carB (WS51_16795); carbamoyl-phosphate synthase small subunit: WS51_16785.
(2) Carbamoyl phosphate => N-Carbamoyl-L-aspartate. Carbamoyl phosphate + L-Aspartate <=> Orthophosphate + N-Carbamoyl-L-aspartate (R01397, EC 2.1.3.2). Catalysed by aspartate carbamoyltransferase catalytic subunit: WS51_07380, pyrB (WS51_14595).
(3) N-Carbamoyl-L-aspartate <=> (S)-Dihydroorotate. (S)-Dihydroorotate + H2O <=> N-Carbamoyl-L-aspartate (R01993, EC 3.5.2.3). Catalysed by dihydroorotase: WS51_13705, WS51_14600.
(4) (S)-Dihydroorotate <=> Orotate. (S)-Dihydroorotate + Quinone <=> Orotate + Hydroquinone (R01868, EC 1.3.5.2). Catalysed by dihydroorotate dehydrogenase: WS51_18045.
(5) Orotate + 5-Phospho-alpha-D-ribose 1-diphosphate <=> Orotidine 5'-phosphate. Orotidine 5'-phosphate + Diphosphate <=> Orotate + 5-Phospho-alpha-D-ribose 1-diphosphate (R01870, EC 2.4.2.10). Catalysed by orotate phosphoribosyltransferase: WS51_11980.
(6) Orotidine 5'-phosphate => UMP. Orotidine 5'-phosphate <=> UMP + CO2 (R00965, EC 4.1.1.23). Catalysed by orotidine-5'-phosphate decarboxylase: pyrF (WS51_13480).

Further reactions
* 3-Oxopropanoate => 3-Hydroxypropanoate. 3-Hydroxypropanoate + NADP+ <=> 3-Oxopropanoate + NADPH + H+ (R09289, EC 1.1.1.-). Catalysed by 3-hydroxypropanoate dehydrogenase: WS51_06985; 3-hydroxy acid dehydrogenase / malonic semialdehyde reductase: WS51_14285.
* Uracil => UMP. UMP + Diphosphate <=> Uracil + 5-Phospho-alpha-D-ribose 1-diphosphate (R00966, EC 2.4.2.9). Catalysed by uracil phosphoribosyltransferase: WS51_21850; pyrimidine operon attenuation protein / uracil phosphoribosyltransferase: WS51_14590.
* UMP => Uridine. UMP + H2O <=> Uridine + Orthophosphate (R00963, EC 3.1.3.5). Catalysed by 5'/3'-nucleotidase: WS51_00725, WS51_19515.
* Uridine <=> Uracil. Uridine + Orthophosphate <=> Uracil + alpha-D-Ribose 1-phosphate (R01876, EC 2.4.2.2). Catalysed by purine/pyrimidine-nucleoside phosphorylase: WS51_06210.
* dUMP => dUDP. ATP + dUMP <=> ADP + dUDP (R02098, EC 2.7.4.9). Catalysed by dTMP kinase: tmk.
* dUMP => Deoxyuridine. dUMP + H2O <=> Deoxyuridine + Orthophosphate (R02102, EC 3.1.3.5). Catalysed by 5'/3'-nucleotidase: WS51_00725, WS51_19515.
* Deoxyuridine <=> Uracil. Deoxyuridine + Orthophosphate <=> Uracil + 2-Deoxy-D-ribose 1-phosphate (R02484, EC 2.4.2.4). Catalysed by thymidine phosphorylase: WS51_29945.
* dTMP => Thymidine. dTMP + H2O <=> Thymidine + Orthophosphate (R01569, EC 3.1.3.5). Catalysed by 5'/3'-nucleotidase: WS51_00725, WS51_19515.
* Thymidine <=> Thymine + 2-Deoxy-D-ribose 1-phosphate. Thymidine + Orthophosphate <=> Thymine + 2-Deoxy-D-ribose 1-phosphate (R01570, EC 2.4.2.2, 2.4.2.4). Catalysed by thymidine phosphorylase: WS51_29945; purine/pyrimidine-nucleoside phosphorylase: WS51_06210.
* dTTP => dTMP. dTTP + H2O <=> dTMP + Diphosphate (R11323, EC 3.6.1.-). Catalysed by nucleoside triphosphate pyrophosphatase: WS51_21885.
* UTP => UMP. UTP + H2O <=> UMP + Diphosphate (R00662, EC 3.6.1.-). Catalysed by nucleoside triphosphate pyrophosphatase: WS51_21885.
* CTP => CMP. CTP + H2O <=> CMP + Diphosphate (R00515, EC 3.6.1.-). Catalysed by nucleoside triphosphate pyrophosphatase: WS51_21885.
* Cytosine => Uracil. Cytosine + H2O <=> Uracil + Ammonia (R00974, EC 3.5.4.1). Catalysed by cytosine/creatinine deaminase: WS51_04960.
* Cytosine <=> Cytidine. Cytidine + Orthophosphate <=> Cytosine + alpha-D-Ribose 1-phosphate (R02296, EC 2.4.2.2). Catalysed by purine/pyrimidine-nucleoside phosphorylase: WS51_06210.
* CMP => Cytidine. CMP + H2O <=> Cytidine + Orthophosphate (R00511, EC 3.1.3.5). Catalysed by 5'/3'-nucleotidase: WS51_00725, WS51_19515.
* CMP <=> CDP. ATP + CMP <=> ADP + CDP (R00512, EC 2.7.4.25). Catalysed by CMP/dCMP kinase: WS51_15480.
* dCMP => Deoxycytidine. dCMP + H2O <=> Deoxycytidine + Orthophosphate (R01664, EC 3.1.3.5). Catalysed by 5'/3'-nucleotidase: WS51_00725, WS51_19515.
* dCMP <=> dCDP. ATP + dCMP <=> ADP + dCDP (R01665, EC 2.7.4.25). Catalysed by CMP/dCMP kinase: WS51_15480.
* 2'-Deoxy-5-hydroxymethylcytidine-5'-diphosphate => 2'-Deoxy-5-hydroxymethylcytidine-5'-triphosphate. 2'-Deoxy-5-hydroxymethylcytidine-5'-diphosphate + ATP <=> 2'-Deoxy-5-hydroxymethylcytidine-5'-triphosphate + ADP (R00139, EC 2.7.4.6). Catalysed by nucleoside-diphosphate kinase: WS51_19475.
* Deoxycytidine => Deoxyuridine. Deoxycytidine + H2O <=> Deoxyuridine + Ammonia (R02485, EC 3.5.4.5). Catalysed by cytidine deaminase: WS51_29950.
* dCTP => dUTP. dCTP + H2O <=> dUTP + Ammonia (R02325, EC 3.5.4.13). Catalysed by dCTP deaminase: dcd (WS51_22430).
* Cytidine => Uridine. Cytidine + H2O <=> Uridine + Ammonia (R01878, EC 3.5.4.5). Catalysed by cytidine deaminase: WS51_29950.
* 5-Methylcytosine => Thymine. 5-Methylcytosine + H2O <=> Thymine + Ammonia (R01411, EC 3.5.4.1). Catalysed by cytosine/creatinine deaminase: WS51_04960.
* 2',3'-Cyclic UMP => 3'-UMP. 2',3'-Cyclic UMP + H2O <=> 3'-UMP (R03538, EC 3.1.4.16). Catalysed by 2',3'-cyclic-nucleotide 2'-phosphodiesterase / 3'-nucleotidase: WS51_24850.
* 3'-UMP => Uridine. 3'-UMP + H2O <=> Uridine + Orthophosphate (R01877, EC 3.1.3.6). Catalysed by 2',3'-cyclic-nucleotide 2'-phosphodiesterase / 3'-nucleotidase: WS51_24850; 5'/3'-nucleotidase: WS51_00725, WS51_19515.
* 2',3'-Cyclic CMP => 3'-CMP. 2',3'-Cyclic CMP + H2O <=> 3'-CMP (R03929, EC 3.1.4.16). Catalysed by 2',3'-cyclic-nucleotide 2'-phosphodiesterase / 3'-nucleotidase: WS51_24850.
* 3'-CMP => Cytidine. 3'-CMP + H2O <=> Cytidine + Orthophosphate (R02370, EC 3.1.3.6). Catalysed by 2',3'-cyclic-nucleotide 2'-phosphodiesterase / 3'-nucleotidase: WS51_24850; 5'/3'-nucleotidase: WS51_00725, WS51_19515.

Compounds on the reference map, across all species
UDP; DNA; RNA; CMP; CTP; L-Glutamine; UTP; Urea; beta-Alanine; UMP; Uracil; CDP; 5-Phospho-alpha-D-ribose 1-diphosphate; Carbamoyl phosphate; Thymine; Thymidine; 3-Oxopropanoate; dCMP; Orotate; Uridine; (S)-Dihydroorotate; dTDP; dTMP; dUMP; Cytosine; Malonate; 5,6-Dihydrouracil; N-Carbamoyl-L-aspartate; dCTP; dTTP; dUTP; Cytidine; Deoxyuridine; 2-Deoxy-D-ribose 1-phosphate; dCDP; Barbiturate; Deoxycytidine; 3',5'-Cyclic CMP; 3-Hydroxypropanoate; Orotidine 5'-phosphate; Pseudouridine 5'-phosphate; (R)-3-Amino-2-methylpropanoate; dUDP; 3'-UMP; Carbamate; Pseudouridine; Methylmalonate; 2',3'-Cyclic CMP; 2',3'-Cyclic UMP; 5-Methylcytosine; 3-Ureidopropionate; 5-Hydroxymethyldeoxycytidylate; 5-Methylbarbiturate; 3'-CMP; P1,P4-Bis(5'-uridyl) tetraphosphate; 2'-Deoxy-5-hydroxymethylcytidine-5'-diphosphate; 2'-Deoxy-5-hydroxymethylcytidine-5'-triphosphate; 3-Oxo-3-ureidopropanoate; (Z)-3-Ureidoacrylate peracid; (Z)-3-Peroxyaminoacrylate; Aminoacrylate; Ureidoacrylate; 3-Oxo-3-ureidoisobutyrate; (R)-5,6-Dihydrothymine; (R)-3-Ureidoisobutyrate; 3',5'-Cyclic UMP

Modules complete in this genome
* Pyrimidine degradation, uracil => beta-alanine, thymine => 3-aminoisobutanoate (M00046)
* Pyrimidine ribonucleotide biosynthesis, UMP => UDP/UTP,CDP/CTP (M00052)
* Deoxyribonucleotide biosynthesis, ADP/GDP/CDP/UDP => dATP/dGTP/dCTP/dUTP (M00053)
* Pyrimidine deoxyribonucleotide biosynthesis, UDP => dTTP (M00938)

Related pathways
* Pentose phosphate pathway; Arginine biosynthesis; Alanine, aspartate and glutamate metabolism; Valine, leucine and isoleucine degradation; beta-Alanine metabolism
